A KEGG organism pathway
Organism: Trachymyrmex cornetzi (Eukaryotes > Animals > Insects > Hymenoptera)
Projected from a reference pathway through KEGG orthologs, so not all of it need apply to this organism.
Only part of this genome's gene assignments is listed here.

[Reactions]
  GM1 => GM2. GM1 + H2O <=> GM2 + D-Galactose (R06010, EC 3.2.1.23). Catalysed by beta-galactosidase: 108767583.
  GM2 => GM3. GM2 + H2O <=> GM3 + N-Acetyl-D-galactosamine (R06004, EC 3.2.1.52). Catalysed by hexosaminidase: Hexo1 (108768542).

[Other genes on the map]
  108765662: MFS transporter, PAT family, solute carrier family 33 (acetyl-CoA transportor), member 1 [K03372; EC 2.3.1.-]

The pathway described above: Glycosphingolipid biosynthesis - ganglio series - Trachymyrmex cornetzi
KEGG pathway tcz00604
Class: Metabolism > Glycan biosynthesis and metabolism
